Glycerophospholipid metabolism in Nautilia profundicola AmH

Class: Membrane lipid metabolism. Proteins placed by automatic annotation (unreviewed entries).

Member: glycerol-3-phosphate dehydrogenase [NAD(P)(+)] (EC 1.1.1.94); glycerol-3-phosphate dehydrogenase (NAD(+)) (EC 1.1.1.8). Genes: gpsA (NAMH_1088, B9LA29)
  sn-glycerol 3-phosphate + NAD(+) = dihydroxyacetone phosphate + NADH + H(+) [RHEA:11092]
  sn-glycerol 3-phosphate + NADP(+) = dihydroxyacetone phosphate + NADPH + H(+) [RHEA:11096]
